MapMan bin: Vesicle trafficking > post-Golgi trafficking > target membrane fusion > membrane fusion complexes > Qb-type SNARE components > NPSN-group component
Species: Gossypium hirsutum
Database: MapMan bin assignment (PLAZA 5.0)
Identifier: 22.3.5.1.2.4
Parent bin: Vesicle trafficking > post-Golgi trafficking > target membrane fusion > membrane fusion complexes > Qb-type SNARE components

Genes assigned to this bin (6):
- Gohir.A02G058100
- Gohir.A03G003500
- Gohir.A08G161800
- Gohir.D02G063900
- Gohir.D03G168900
- Gohir.D08G181800
